A KEGG organism pathway
Organism: Paucibacter sp. KCTC 42545 (Prokaryotes > Bacteria > Betaproteobacteria > Roseateles)
The steps and any description are KEGG's general ones. This genome's genes are matched to them by orthology.
Only part of this genome's gene assignments is listed here.

Reaction sequence 1:
(1) L-Serine <=> O-Acetyl-L-serine. L-Serine + Acetyl-CoA <=> O-Acetyl-L-serine + CoA (R00586, EC 2.3.1.30). Catalysed by serine O-acetyltransferase: AT984_07460.
(2) O-Acetyl-L-serine + Hydrogen sulfide => L-Cysteine. O-Acetyl-L-serine + Hydrogen sulfide <=> L-Cysteine + Acetate (R00897, EC 2.5.1.47). Catalysed by cysteine synthase: AT984_14595.

Reaction sequence 2 (genes listed for only part of it):
(1) L-Aspartate => 4-Phospho-L-aspartate. ATP + L-Aspartate <=> ADP + 4-Phospho-L-aspartate (R00480, EC 2.7.2.4). Catalysed by aspartate kinase: AT984_11265.
(2) 4-Phospho-L-aspartate => L-Aspartate 4-semialdehyde. L-Aspartate 4-semialdehyde + Orthophosphate + NADP+ <=> 4-Phospho-L-aspartate + NADPH + H+ (R02291, EC 1.2.1.11). Catalysed by aspartate-semialdehyde dehydrogenase: AT984_09085.
(3) L-Aspartate 4-semialdehyde <=> L-Homoserine. L-Homoserine + NAD+ <=> L-Aspartate 4-semialdehyde + NADH + H+ (R01773, EC 1.1.1.3). Catalysed by homoserine dehydrogenase: AT984_11875. Alternatively: L-Homoserine + NADP+ <=> L-Aspartate 4-semialdehyde + NADPH + H+ (R01775, EC 1.1.1.3). Catalysed by homoserine dehydrogenase: AT984_11875.
(4) L-Homoserine <=> O-Succinyl-L-homoserine. Succinyl-CoA + L-Homoserine <=> CoA + O-Succinyl-L-homoserine (R01777, EC 2.3.1.46). Catalysed by homoserine O-acetyltransferase/O-succinyltransferase: metX (AT984_16805).
(5) O-Succinyl-L-homoserine => L-Cystathionine. Reaction R03260.
(6) From the product of step 3: L-Homoserine => O-Phospho-L-homoserine. Reaction R01771.
(7) O-Phospho-L-homoserine => L-Cystathionine. Reaction R13363.
(8) L-Cystathionine => L-Homocysteine. L-Cystathionine + H2O <=> L-Homocysteine + Ammonia + Pyruvate (R01286, EC 4.4.1.13). Catalysed by cysteine-S-conjugate beta-lyase: AT984_11560.
(9) L-Homocysteine => L-Methionine. 5-Methyltetrahydrofolate + L-Homocysteine <=> Tetrahydrofolate + L-Methionine (R00946, EC 2.1.1.13). Catalysed by 5-methyltetrahydrofolate--homocysteine methyltransferase: AT984_20940.

Reaction sequence 3 (genes listed for only part of it):
(1) L-Methionine => S-Adenosyl-L-methionine. Orthophosphate + Diphosphate + S-Adenosyl-L-methionine <=> ATP + L-Methionine + H2O (R00177, EC 2.5.1.6). Catalysed by S-adenosylmethionine synthetase: AT984_00460.
(2) S-Adenosyl-L-methionine => S-Adenosyl-L-homocysteine. Reaction R04858.
(3) S-Adenosyl-L-homocysteine => L-Homocysteine. S-Adenosyl-L-homocysteine + H2O <=> Adenosine + L-Homocysteine (R00192, EC 3.13.2.1). Catalysed by adenosylhomocysteinase: AT984_00430.
(4) L-Serine + L-Homocysteine => L-Cystathionine. Reaction R01290.

Further reactions:
- S-Adenosyl-L-methionine => S-Adenosylmethioninamine. S-Adenosyl-L-methionine + H+ <=> S-Adenosylmethioninamine + CO2 (R00178, EC 4.1.1.50). Catalysed by S-adenosylmethionine decarboxylase: AT984_11855.
- S-Adenosylmethioninamine => 5'-Methylthioadenosine. S-Adenosylmethioninamine + Putrescine <=> 5'-Methylthioadenosine + Spermidine (R01920, EC 2.5.1.16). Catalysed by spermidine synthase: AT984_11805.
- 5'-Methylthioadenosine => S-Methyl-5-thio-D-ribose 1-phosphate. 5'-Methylthioadenosine + Orthophosphate <=> Adenine + S-Methyl-5-thio-D-ribose 1-phosphate (R01402, EC 2.4.2.28). Catalysed by purine-nucleoside/S-methyl-5'-thioadenosine phosphorylase / adenosine deaminase: AT984_03025.
- 4-Methylthio-2-oxobutanoic acid => L-Methionine. 4-Methylthio-2-oxobutanoic acid + L-Glutamate <=> L-Methionine + 2-Oxoglutarate (R07396, EC 2.6.1.57). Catalysed by aromatic-amino-acid transaminase: AT984_07575, AT984_19320.
- Methanethiol => L-Methionine. O-Acetyl-L-homoserine + Methanethiol <=> L-Methionine + Acetate (R00651, EC 2.5.1.49). Catalysed by O-acetylhomoserine (thiol)-lyase: AT984_07800.
- 5'-Methylthioadenosine => 5'-S-Methyl-5'-thioinosine. 5'-Methylthioadenosine + H2O <=> 5'-S-Methyl-5'-thioinosine + Ammonia (R09660, EC 3.5.4.31). Catalysed by 5-methylthioadenosine/S-adenosylhomocysteine deaminase: AT984_09370.
- S-Inosyl-L-homocysteine => S-Adenosyl-L-homocysteine. S-Adenosyl-L-homocysteine + H2O <=> S-Inosyl-L-homocysteine + Ammonia (R00193, EC 3.5.4.28). Catalysed by 5-methylthioadenosine/S-adenosylhomocysteine deaminase: AT984_09370.
- L-Homoserine => O-Acetyl-L-homoserine. Acetyl-CoA + L-Homoserine <=> CoA + O-Acetyl-L-homoserine (R01776, EC 2.3.1.31). Catalysed by homoserine O-acetyltransferase/O-succinyltransferase: metX.
- O-Acetyl-L-homoserine => L-Homocysteine. O-Acetyl-L-homoserine + Hydrogen sulfide <=> L-Homocysteine + Acetate (R01287, EC 2.5.1.49). Catalysed by O-acetylhomoserine (thiol)-lyase: AT984_07800.
- O-Acetyl-L-homoserine => L-Homocysteine. O-Acetyl-L-homoserine + Thiosulfate + Thioredoxin + H+ <=> L-Homocysteine + Sulfite + Thioredoxin disulfide + Acetate (R02026). Catalysed by O-acetylhomoserine (thiol)-lyase: AT984_07800.
- 2-Oxobutanoate <=> (S)-2-Aminobutanoate. (S)-2-Aminobutanoate + 2-Oxoglutarate <=> 2-Oxobutanoate + L-Glutamate (R10991, EC 2.6.1.42). Catalysed by branched-chain amino acid aminotransferase: AT984_20005.
- (S)-2-Aminobutanoate => gamma-L-Glutamyl-L-2-aminobutyrate. ATP + L-Glutamate + (S)-2-Aminobutanoate <=> ADP + Orthophosphate + gamma-L-Glutamyl-L-2-aminobutyrate (R10993, EC 6.3.2.2). Catalysed by glutamate---cysteine ligase: AT984_17980, AT984_20980.
- L-Cysteine <=> Pyruvate. L-Cysteine + H2O <=> Hydrogen sulfide + Pyruvate + Ammonia (R00782, EC 4.4.1.13). Catalysed by cysteine-S-conjugate beta-lyase: AT984_11560.
- Mercaptopyruvate => Pyruvate. Mercaptopyruvate + Thioredoxin <=> Hydrogen sulfide + Pyruvate + Thioredoxin disulfide (R03105, EC 2.8.1.2). Catalysed by thiosulfate/3-mercaptopyruvate sulfurtransferase: AT984_03815.
- L-Cystine => Thiocysteine. L-Cystine + H2O <=> Pyruvate + Ammonia + Thiocysteine (R02408, EC 4.4.1.13). Catalysed by cysteine-S-conjugate beta-lyase: AT984_11560.
- L-Serine => Dehydroalanine. L-Serine <=> Dehydroalanine + H2O (R00590, EC 4.3.1.17). Catalysed by L-serine dehydratase: AT984_07840; L-serine/L-threonine ammonia-lyase: AT984_00985.
- O-Phospho-L-serine <=> 3-Phosphonooxypyruvate. O-Phospho-L-serine + 2-Oxoglutarate <=> 3-Phosphonooxypyruvate + L-Glutamate (R04173, EC 2.6.1.52). Catalysed by phosphoserine aminotransferase: AT984_05650.
- 3-Phosphonooxypyruvate <=> 3-Phospho-D-glycerate. 3-Phospho-D-glycerate + NAD+ <=> 3-Phosphonooxypyruvate + NADH + H+ (R01513, EC 1.1.1.95). Catalysed by D-3-phosphoglycerate dehydrogenase / 2-oxoglutarate reductase: AT984_09320.
- O-Phospho-L-serine => L-Cysteine. O-Phospho-L-serine + Hydrogen sulfide <=> L-Cysteine + Orthophosphate (R07274, EC 2.5.1.47). Catalysed by cysteine synthase: AT984_14595.
- O-Acetyl-L-serine => S-Sulfo-L-cysteine. O-Acetyl-L-serine + Thiosulfate <=> S-Sulfo-L-cysteine + Acetate (R03132, EC 2.5.1.144). Catalysed by S-sulfo-L-cysteine synthase (O-acetyl-L-serine-dependent): AT984_09595.
- (2R)-3-Sulfolactate <=> 3-Sulfopyruvate. (2R)-3-Sulfolactate + NAD+ <=> 3-Sulfopyruvate + NADH + H+ (R07136, EC 1.1.1.37). Catalysed by malate dehydrogenase: AT984_09425.

This pathway is Cysteine and methionine metabolism - Paucibacter sp. KCTC 42545.
KEGG pathway pkt00270
Class: Metabolism > Amino acid metabolism

Modules complete in this genome:
- Cysteine biosynthesis, serine => cysteine (M00021)
